Organism: Phytopseudomonas flavescens. Proteins placed by automatic annotation (unreviewed entries).

Member: cysteine desulfurase (EC 2.8.1.7). Genes: iscS (FHR27_000243, A0A7Z0BP16)
  (sulfur carrier)-H + L-cysteine = (sulfur carrier)-SH + L-alanine [RHEA:43892]

Pathway: iron-sulfur cluster biosynthesis (cofactor biosynthesis) in Phytopseudomonas flavescens.
